Organism: Eragrostis curvula
Source: MapMan bin assignment (PLAZA 5.0)

Genes assigned to this bin (1):
- EJB05_23872

MapMan bin: Vesicle trafficking > post-Golgi trafficking > vesicle tethering > TRAPP-II complex-specific components > component TRAPPC13
Identifier: 22.3.4.6.4
Parent bin: Vesicle trafficking > post-Golgi trafficking > vesicle tethering > TRAPP-II complex-specific components
